Organism: Rattus norvegicus (translated from human by orthology)
Evidence: text mining, prediction, high-throughput screens or automatic expansion of pathway diagrams; not curated as such by hand

Text-mined or predicted regulation:
- Egf acts on [this gene product] [BEL-Large-Corpus; PMID 17081983]
- Myc (Myc proto-oncogene protein) induces transcription of [this gene product] [ExTRI, RegNetwork, TRED, DoRothEA confidence D; PMID 12857727, 24167291]
- Transcription factors without a cited paper, each regulates transcription of [this gene product]: A0A0G2JXN7, A0A8I5ZY95, A0A8I6AKC1, A6HJ62, A6IHA5, A6JL60, A6KCI3, Arid3a, Atf7, Bhlhe40, Cebpd, Crem, Foxk2, Hes1, Hmbox1, Ikzf1, Pknox1, Q6MG87, Snai2, Sox6, Stat5b, Tcf3, Tcf7, Zfp318, Zhx2, Znf750 [ReMap, DoRothEA confidence D]; A0A0G2K7Q3, A6HTZ6, Nfkb1, Smad1 [ARACNe-GTEx, ReMap, DoRothEA confidence C]; A0A8I5ZMQ8, E2f4, Esr1, Fos, Foxa1, Gata2, Hnf4a, Tfap2c, Zfp263 [PAZAR, DoRothEA confidence D]; Egr1, Ets1 [HOCOMOCO, PAZAR, DoRothEA confidence C]; Mitf [HOCOMOCO, PAZAR, ReMap, DoRothEA confidence B]; Myod1 [HOCOMOCO, ReMap, DoRothEA confidence C]; Prdm14, Runx1, Spi1 [PAZAR, ReMap, DoRothEA confidence B]

Target: A6KJW4
Identifier: A6KJW4